Erythritol degradation in Oceanicella actignis

Class: Carbohydrate metabolism. Proteins placed by automatic annotation (unreviewed entries).

Member: L-erythrulose-1-phosphate isomerase (EC 5.3.1.33). Genes: tpiA (SAMN05216200_106102, A0A1M7TG35)
  L-erythrulose 1-phosphate = D-erythrulose 4-phosphate [RHEA:49588]
